Glycine, serine and threonine metabolism in Chryseobacterium caeni DSM 17710
Subsystem of EMBL GEMs Chryseobacterium caeni DSM 17710, a genome-scale metabolic model of Chryseobacterium caeni DSM 17710. It holds 3 reactions.
The model file names no subsystems; reactions are grouped by the subsystem or pathway that their identifiers have in BiGG, VMH, KEGG or MetaCyc, so a group may be only a fragment of its pathway.

1. Betaine-homocysteine S-methyltransferase, EC 2.1.1.5
   Glycine betaine + L-Homocysteine → L-Methionine + N,N-Dimethylglycine  (cytosol)

2. DMGDH
   FAD + H2O + N,N-Dimethylglycine ⇌ FADH2 + Formaldehyde + Sarcosine  (cytosol)

3. Glycine-cleavage complex, EC 1.4.4.2
   Glycine + H+ + Lipoylprotein → CO2 + S Aminomethyldihydrolipoylprotein  (cytosol)